Bacteriochlorophyll biosynthesis in Aestuariivirga litoralis

Class: Porphyrin-containing compound metabolism. Proteins placed by automatic annotation (unreviewed entries).

Member: magnesium chelatase (EC 6.6.1.1). Genes: bchI (DK847_15495, A0A2W2C779)
  protoporphyrin IX + Mg(2+) + ATP + H2O = Mg-protoporphyrin IX + ADP + phosphate + 3 H(+) [RHEA:13961]
Other members. Genes: bchZ (DK847_15555, A0A2W2B6V3), bchY (DK847_15550, A0A2W2C789)
